Cell cycle organisation > mitosis and meiosis > meiotic recombination > meiotic initiation > transcription factor (MMD1/DUET)
Chenopodium quinoa, MapMan bin assignment (PLAZA 5.0)

Identifier: 13.3.5.1.3
Parent bin: Cell cycle organisation > mitosis and meiosis > meiotic recombination > meiotic initiation

Genes assigned to this bin (2):
- AUR62037364
- LOC110697758 (PHD finger protein MALE MEIOCYTE DEATH 1-like)
